Pathway: Two-component system - Dyadobacter fermentans
KEGG pathway dfe02020
Organism: Dyadobacter fermentans (Prokaryotes > Bacteria > Bacteroidota > Dyadobacter)
Projected from a reference pathway through KEGG orthologs, so not all of it need apply to this organism.
Class: Environmental Information Processing > Signal transduction

Two-component signal transduction systems enable bacteria to sense, respond, and adapt to changes in their environment or in their intracellular state. Each two-component system consists of a sensor protein-histidine kinase (HK) and a response regulator (RR). In the prototypical two-component pathway, the sensor HK phosphorylates its own conserved His residue in response to a signal(s) in the environment. Subsequently, the phosphoryl group of HK is transferred onto a specific Asp residue on the RR. The activated RR can then effect changes in cellular physiology, often by regulating gene expression. Two-component pathways thus often enable cells to sense and respond to stimuli by inducing changes in transcription.

Interactions and regulation (reference wiring, genes placed by orthology)
  Orthophosphate is linked to Dfer_3401 [phoR] group (Dfer_3401 [phoR], Dfer_4094 [phoR], Dfer_5351 [phoR], Dfer_3565 [phoR], Dfer_5580 [phoR]) (relation type not given).
  Dfer_3401 [phoR] group activates Dfer_4011 [phoB1] by phosphorylation.
  Dfer_4011 [phoB1] induces expression of Dfer_1383 [ALP].
  Potassium cation activates Dfer_0381 [kdpD].
  Dfer_1662 [ssrB] induces expression of Dfer_1662 [ssrB].

Genes
  Dfer_3401: histidine kinase [K07636; EC 2.7.13.3]
  Dfer_4094: histidine kinase [K07636; EC 2.7.13.3]
  Dfer_5351: histidine kinase [K07636; EC 2.7.13.3]
  Dfer_3565: histidine kinase [K07636; EC 2.7.13.3]
  Dfer_5580: histidine kinase [K07636; EC 2.7.13.3]
  Dfer_4011: two component transcriptional regulator, winged helix family [K07658]
  Dfer_1383: Alkaline phosphatase [K01077; EC 3.1.3.1]
  Dfer_3918: protease Do [K04771; EC 3.4.21.107]
  Dfer_0381: osmosensitive K channel signal transduction histidine kinase, sensor subunit KdpD [K07646; EC 2.7.13.3]
  Dfer_0375: potassium-transporting ATPase, A subunit [K01546]
  Dfer_0376: K+-transporting ATPase, B subunit [K01547; EC 7.2.2.6]
  Dfer_0379: potassium-transporting ATPase, C subunit [K01548]
  Dfer_3469: cytochrome oxidase assembly [K02259; EC 1.17.99.9]
  Dfer_0001: chromosomal replication initiator protein DnaA [K02313]
  Dfer_2827: peptidase M15D vanX D-ala-D-ala dipeptidase [K08641; EC 3.4.13.22]
  Dfer_5304: TonB-dependent receptor [K19611]
  Dfer_5196: TonB-dependent receptor [K19611]
  Dfer_2748: signal transduction histidine kinase, nitrogen specific, NtrB [K13533; EC 2.7.13.3]
  Dfer_5299: signal transduction histidine kinase, LytS [K08082; EC 2.7.13.3]
  Dfer_1005: signal transduction histidine kinase, LytS [K08082; EC 2.7.13.3]
  Dfer_4502: two component transcriptional regulator, LuxR family [K07684]
  Dfer_1698: two component transcriptional regulator, LuxR family [K07684]
  Dfer_0897: two component transcriptional regulator, LuxR family [K07686]
  Dfer_0608: two component transcriptional regulator, LuxR family [K07689]
  Dfer_5301: two component transcriptional regulator, LuxR family [K07689]
  Dfer_4796: two component transcriptional regulator, LuxR family [K07689]
  Dfer_2335: two component transcriptional regulator, LuxR family [K07689]
  Dfer_2192: two component transcriptional regulator, LuxR family [K07689]
  Dfer_1276: two component transcriptional regulator, LuxR family [K07689]
  Dfer_1284: two component transcriptional regulator, LuxR family [K07689]
  Dfer_1285: two component transcriptional regulator, LuxR family [K07689]
  Dfer_1286: two component transcriptional regulator, LuxR family [K07689]
  Dfer_2191: transcriptional regulator, LuxR family [K07688]
  Dfer_0446: glutamine synthetase catalytic region [K01915; EC 6.3.1.2]
  Dfer_0448: Glutamate--ammonia ligase [K01915; EC 6.3.1.2]
  Dfer_4670: glutamine synthetase catalytic region [K01915; EC 6.3.1.2]
  Dfer_3238: two component, sigma54 specific, transcriptional regulator, Fis family [K07713]
  Dfer_5458: putative two component, sigma54 specific, transcriptional regulator, Fis family [K07713]
  Dfer_2749: two component, sigma54 specific, transcriptional regulator, Fis family [K07713]
  Dfer_2430: acetyl-CoA acetyltransferase [K00626; EC 2.3.1.9]
  Dfer_3533: sodium:dicarboxylate symporter [K11103]
  Dfer_2750: RNA polymerase, sigma 54 subunit, RpoN [K03092]
  Dfer_0382: PAS/PAC sensor signal transduction histidine kinase [K11383; EC 2.7.13.3]
  Dfer_0391: MCP methyltransferase, CheR-type [K00575; EC 2.1.1.80]
  Dfer_1134: MCP methyltransferase, CheR-type [K00575; EC 2.1.1.80]
  Dfer_5176: MCP methyltransferase/methylesterase, CheR/CheB with PAS/PAC sensor [K13924; EC 2.1.1.80, 3.1.1.61]
  Dfer_5571: signal transduction histidine kinase with CheB and CheR activity [K13924; EC 2.1.1.80, 3.1.1.61]
  Dfer_5177: CheB methylesterase [K03412; EC 3.1.1.61, 3.5.1.44]
  Dfer_5570: CheB methylesterase [K03412; EC 3.1.1.61, 3.5.1.44]
  Dfer_0390: CheB methylesterase [K03412; EC 3.1.1.61, 3.5.1.44]
  Dfer_1133: CheB methylesterase [K03412; EC 3.1.1.61, 3.5.1.44]
  Dfer_3185: multi-sensor signal transduction histidine kinase [K11354; EC 2.7.13.3]
  Dfer_0392: response regulator receiver protein [K11443]
  Dfer_1662: two component transcriptional regulator, LuxR family [K14979]
  Dfer_5054: PKD domain containing protein [K08738]
  Dfer_1484: PKD domain containing protein [K08738]
  Dfer_2188: cytochrome c class I [K08738]
  Dfer_5332: PKD domain containing protein [K08738]
  Dfer_1787: cytochrome C oxidase mono-heme subunit/FixO [K00405]
  Dfer_5323: cytochrome c oxidase, cbb3-type, subunit I [K15862; EC 7.1.1.9]
  Dfer_5322: cytochrome c class I [K00406]
  Dfer_5647: cytochrome bd ubiquinol oxidase subunit I [K00425; EC 7.1.1.7]
  Dfer_5646: cytochrome bd ubiquinol oxidase subunit II [K00426; EC 7.1.1.7]
  Dfer_2866: outer membrane efflux protein [K12340]
  Dfer_0042: outer membrane efflux protein [K12340]
  Dfer_5135: outer membrane efflux protein [K12340]
  Dfer_4897: outer membrane efflux protein [K12340]
  Dfer_2021: outer membrane efflux protein [K12340]
  Dfer_1159: outer membrane efflux protein [K12340]
  Dfer_1000: outer membrane efflux protein [K12340]
  Dfer_3159: outer membrane efflux protein [K12340]
  Dfer_3429: outer membrane efflux protein [K12340]
  Dfer_4162: outer membrane efflux protein [K12340]
  Dfer_0066: polysaccharide export protein [K01991]
  Dfer_3362: capsular exopolysaccharide family [K16692; EC 2.7.10.3]
  Dfer_0065: capsular exopolysaccharide family [K16692; EC 2.7.10.3]
  Dfer_4791: UDP-N-acetylglucosamine 2-epimerase [K01791; EC 5.1.3.14]
  Dfer_0486: Pectinesterase [K01051; EC 3.1.1.11]
  Dfer_0289: glycoside hydrolase family 5 [K01179; EC 3.2.1.4]
  Dfer_5683: Cellulose 1,4-beta-cellobiosidase [K01179; EC 3.2.1.4]
  Dfer_4512: Carbohydrate binding family 6 [K01179; EC 3.2.1.4]
  Dfer_2105: glycoside hydrolase family 9 [K01179; EC 3.2.1.4]
  Dfer_3003: Cellulose 1,4-beta-cellobiosidase [K01179; EC 3.2.1.4]
  Dfer_2436: RNA polymerase, sigma-24 subunit, ECF subfamily [K23514]
  Dfer_4122: RNA polymerase, sigma-24 subunit, ECF subfamily [K23514]
  Dfer_2829: RNA polymerase, sigma-24 subunit, ECF subfamily [K23514]
  Dfer_3706: RNA polymerase, sigma-24 subunit, ECF subfamily [K23514]
  Dfer_5309: transcriptional regulator, LuxR family [K23514]
  Dfer_5328: RNA polymerase, sigma-24 subunit, ECF subfamily [K23514]
  Dfer_0716: RNA polymerase, sigma-24 subunit, ECF subfamily [K23514]
  Dfer_5658: RNA polymerase, sigma-24 subunit, ECF subfamily [K23514]
  Dfer_2265: RNA polymerase, sigma-24 subunit, ECF subfamily [K23514]
  Dfer_1625: RNA polymerase, sigma-24 subunit, ECF subfamily [K23514]
  Dfer_0776: RNA polymerase, sigma-24 subunit, ECF subfamily [K23514]
  Dfer_1727: RNA polymerase, sigma-24 subunit, ECF subfamily [K23514]
  Dfer_1495: RNA polymerase, sigma-24 subunit, ECF subfamily [K23514]
  Dfer_2264: RNA polymerase, sigma-24 subunit, ECF subfamily [K23514]
  Dfer_1382: RNA polymerase, sigma-24 subunit, ECF subfamily [K23514]
  Dfer_1768: RNA polymerase, sigma-24 subunit, ECF subfamily [K23514]
  Dfer_0591: RNA polymerase, sigma-24 subunit, ECF subfamily [K23514]
  Dfer_4715: RNA polymerase, sigma-24 subunit, ECF subfamily [K23514]
  Dfer_0642: RNA polymerase, sigma-24 subunit, ECF subfamily [K23514]
  Dfer_1586: RNA polymerase, sigma-24 subunit, ECF subfamily [K23514]
  Dfer_0715: anti-FecI sigma factor, FecR [K07165]
  Dfer_0592: anti-FecI sigma factor, FecR [K07165]
  Dfer_0678: anti-FecI sigma factor, FecR [K07165]
  Dfer_0641: anti-FecI sigma factor, FecR [K07165]
  Dfer_0775: anti-FecI sigma factor, FecR [K07165]
  Dfer_2830: anti-FecI sigma factor, FecR [K07165]
  Dfer_4694: anti-FecI sigma factor, FecR [K07165]
  Dfer_4707: anti-FecI sigma factor, FecR [K07165]
  Dfer_4716: anti-FecI sigma factor, FecR [K07165]
  Dfer_5329: anti-FecI sigma factor, FecR [K07165]
  Dfer_3232: anti-FecI sigma factor, FecR [K07165]
  Dfer_3705: anti-FecI sigma factor, FecR [K07165]
  Dfer_5659: anti-FecI sigma factor, FecR [K07165]
  Dfer_2303: anti-FecI sigma factor, FecR [K07165]
  Dfer_2117: anti-FecI sigma factor, FecR [K07165]
  Dfer_1745: anti-FecI sigma factor, FecR [K07165]
  Dfer_1585: anti-FecI sigma factor, FecR [K07165]
  Dfer_1624: anti-FecI sigma factor, FecR [K07165]
  Dfer_1728: anti-FecI sigma factor, FecR [K07165]
  Dfer_1846: anti-FecI sigma factor, FecR [K07165]
  Dfer_2401: anti-FecI sigma factor, FecR [K07165]
  Dfer_2437: anti-FecI sigma factor, FecR [K07165]
  Dfer_2450: anti-FecI sigma factor, FecR [K07165]
  Dfer_1792: anti-FecI sigma factor, FecR [K07165]
  Dfer_1102: anti-FecI sigma factor, FecR [K07165]
  Dfer_1461: anti-FecI sigma factor, FecR [K07165]
  Dfer_1414: anti-FecI sigma factor, FecR [K07165]
  Dfer_1422: anti-FecI sigma factor, FecR [K07165]
  Dfer_1566: anti-FecI sigma factor, FecR [K07165]
  Dfer_2263: anti-FecI sigma factor, FecR [K07165]
  Dfer_2266: anti-FecI sigma factor, FecR [K07165]
  Dfer_1703: anti-FecI sigma factor, FecR [K07165]
  Dfer_2206: anti-FecI sigma factor, FecR [K07165]
  Dfer_1767: anti-FecI sigma factor, FecR [K07165]
  Dfer_2220: anti-FecI sigma factor, FecR [K07165]
  Dfer_2228: anti-FecI sigma factor, FecR [K07165]
  Dfer_1658: anti-FecI sigma factor, FecR [K07165]
  Dfer_1381: anti-FecI sigma factor, FecR [K07165]
  Dfer_1496: anti-FecI sigma factor, FecR [K07165]
